Selenocysteinyl-tRNA(Sec) biosynthesis in Aspergillus campestris IBT 28561

Class: Aminoacyl-tRNA biosynthesis. Proteins placed by automatic annotation (unreviewed entries).

Other members. Genes: P168DRAFT_309689 (A0A2I1D656), P168DRAFT_286659 (A0A2I1DF95)
